MapMan bin: Protein modification > phosphorylation > protein serine/threonine phosphatase superfamily > PPP Fe-Zn-dependent phosphatase families > PP2A-class  phosphatase complexes
Species: Carpinus fangiana
Database: MapMan bin assignment (PLAZA 5.0)
Identifier: 18.4.25.1.2
Parent bin: Protein modification > phosphorylation > protein serine/threonine phosphatase superfamily > PPP Fe-Zn-dependent phosphatase families
Child terms with annotated genes: Protein modification > phosphorylation > protein serine/threonine phosphatase superfamily > PPP Fe-Zn-dependent phosphatase families > PP2A-class  phosphatase complexes > scaffold component A (3); Protein modification > phosphorylation > protein serine/threonine phosphatase superfamily > PPP Fe-Zn-dependent phosphatase families > PP2A-class  phosphatase complexes > regulatory component B (3); Protein modification > phosphorylation > protein serine/threonine phosphatase superfamily > PPP Fe-Zn-dependent phosphatase families > PP2A-class  phosphatase complexes > regulatory component B1 (6); Protein modification > phosphorylation > protein serine/threonine phosphatase superfamily > PPP Fe-Zn-dependent phosphatase families > PP2A-class  phosphatase complexes > regulatory component B2 (2); Protein modification > phosphorylation > protein serine/threonine phosphatase superfamily > PPP Fe-Zn-dependent phosphatase families > PP2A-class  phosphatase complexes > catalytic component C (3)

Protein modification > phosphorylation > protein serine/threonine phosphatase superfamily > PPP Fe-Zn-dependent phosphatase families > PP2A-class  phosphatase complexes > scaffold component A (3):
Cfa018613, Cfa019793, Cfa026019

Protein modification > phosphorylation > protein serine/threonine phosphatase superfamily > PPP Fe-Zn-dependent phosphatase families > PP2A-class  phosphatase complexes > regulatory component B (3):
Cfa024194 Cfa003602 Cfa019163

Protein modification > phosphorylation > protein serine/threonine phosphatase superfamily > PPP Fe-Zn-dependent phosphatase families > PP2A-class  phosphatase complexes > regulatory component B1 (6):
Cfa005286, Cfa007280, Cfa009299, Cfa009300, Cfa014329, Cfa017642

Protein modification > phosphorylation > protein serine/threonine phosphatase superfamily > PPP Fe-Zn-dependent phosphatase families > PP2A-class  phosphatase complexes > regulatory component B2 (2):
- Cfa002450
- Cfa006357

Protein modification > phosphorylation > protein serine/threonine phosphatase superfamily > PPP Fe-Zn-dependent phosphatase families > PP2A-class  phosphatase complexes > catalytic component C (3):
- Cfa009075
- Cfa009604
- Cfa020125
